Gluconeogenesis in Dongia mobilis

Class: Carbohydrate biosynthesis. Proteins placed by automatic annotation (unreviewed entries).

Member: glucose-6-phosphate isomerase (EC 5.3.1.9). Genes: pgi (A8950_1612, A0A4R6WVI3)
  alpha-D-glucose 6-phosphate = beta-D-fructose 6-phosphate [RHEA:11816]
Member: triose-phosphate isomerase (EC 5.3.1.1). Genes: tpiA (A8950_3869, A0A4R6WJ61)
  D-glyceraldehyde 3-phosphate = dihydroxyacetone phosphate [RHEA:18585]
